AGORA2 Collinsella aerofaciens ERR2230078: Glyoxylate and dicarboxylate metabolism
Organism: Collinsella aerofaciens ERR2230078
3 reactions and 5 genes.

1. Glyoxylate Oxidase
   glyoxylate + Water + Nicotinamide adenine dinucleotide -> 2 proton + Nicotinamide adenine dinucleotide - reduced + oxalate(2-)  (cytosol)
   Genes: ERR2230078.contigs.RAST.CDS.1046 or ERR2230078.contigs.RAST.CDS.1063
   MetaNetX MNXR100304

2. lacaldehyde reductase (S-propane-1,2-diol forming), EC 1.1.1.77
   proton + (S)-lactaldehyde + Nicotinamide adenine dinucleotide - reduced <-> (S)-propane-1,2-diol + Nicotinamide adenine dinucleotide  (cytosol)
   Genes: ERR2230078.contigs.RAST.CDS.949
   Rhea 15936; KEGG R02258; MetaNetX MNXR95714

3. Phosphoglycolate Phosphatase, EC 3.1.3.18
   2-phosphonatoglycolate(3-) + Water -> glycolate + hydrogenphosphate  (cytosol)
   Genes: ERR2230078.contigs.RAST.CDS.176 or ERR2230078.contigs.RAST.CDS.397
   MetaNetX MNXR4193